Propanoyl-CoA degradation in Rhizobium skierniewicense

Class: Metabolic intermediate metabolism. Proteins placed by automatic annotation (unreviewed entries).

Sub-pathway: succinyl-CoA from propanoyl-CoA
Step 1 of 3: propionyl-CoA carboxylase (EC 6.4.1.3). Genes: GGQ73_001220 (A0A7W6C8P8)
  propanoyl-CoA + hydrogencarbonate + ATP = (S)-methylmalonyl-CoA + ADP + phosphate + H(+) [RHEA:23720]
